Glycolysis in Eubacterium barkeri

Class: Carbohydrate degradation. Proteins placed by automatic annotation (unreviewed entries).

Sub-pathway: D-glyceraldehyde 3-phosphate and glycerone phosphate from D-glucose
Step 2 of 4: glucose-6-phosphate isomerase (EC 5.3.1.9). Genes: pgi (SAMN04488579_11274, A0A1H3G3C2)
  alpha-D-glucose 6-phosphate = beta-D-fructose 6-phosphate [RHEA:11816]
Step 3 of 4: 6-phosphofructokinase (EC 2.7.1.11). Genes: pfkA (SAMN04488579_10331, A0A1H3CB54)
  beta-D-fructose 6-phosphate + ATP = beta-D-fructose 1,6-bisphosphate + ADP + H(+) [RHEA:16109]

Sub-pathway: D-glyceraldehyde 3-phosphate from glycerone phosphate
Step 1 of 1: triose-phosphate isomerase (EC 5.3.1.1). Genes: tpiA (SAMN04488579_10448, A0A1H3D0E8), SAMN04488579_108105 (A0A1H3EYQ0)
  D-glyceraldehyde 3-phosphate = dihydroxyacetone phosphate [RHEA:18585]

Sub-pathway: pyruvate from D-glyceraldehyde 3-phosphate
Step 2 of 5: phosphoglycerate kinase (EC 2.7.2.3). Genes: pgk (SAMN04488579_10447, A0A1H3D2C1)
  (2R)-3-phosphoglycerate + ATP = (2R)-3-phospho-glyceroyl phosphate + ADP [RHEA:14801]
Step 3 of 5: phosphoglycerate mutase (2,3-diphosphoglycerate-dependent) (EC 5.4.2.11); phosphoglycerate mutase (2,3-diphosphoglycerate-independent) (EC 5.4.2.12). Genes: gpmI (SAMN04488579_10449, A0A1H3D0T7), gpmA (SAMN04488579_11349, A0A1H3GDA6)
  (2R)-2-phosphoglycerate = (2R)-3-phosphoglycerate [RHEA:15901]
Step 4 of 5: phosphopyruvate hydratase (EC 4.2.1.11). Genes: eno (SAMN04488579_102190, A0A1H3BSD7)
  (2R)-2-phosphoglycerate = phosphoenolpyruvate + H2O [RHEA:10164]
Step 5 of 5: pyruvate kinase (EC 2.7.1.40). Genes: SAMN04488579_10330 (A0A1H3CCT2)
  pyruvate + ATP = phosphoenolpyruvate + ADP + H(+) [RHEA:18157]

Not placed at a step:
Other members. Genes: SAMN04488579_11728 (A0A1H3HC43)
